phenylpropanoid biosynthesis

Organism: Olea europaea var. sylvestris
Source: Oeuropaea_sylvestrisCyc enzyme list, placed on PMN pathways by enzyme name (computationally predicted pathway/genome database)

Reaction steps:
1. 4-coumarate + coenzyme A + ATP => (E)-4-coumaroyl-CoA + AMP + diphosphate (EC 6.2.1.12; 4-COUMARATE--COA-LIGASE-RXN)
   enzyme: 4-coumarate--CoA ligase, encoded by Oeu018194.1, Oeu041415.1, Oeu060389.1, Oeu036451.1, Oeu033445.1, Oeu056536.1, Oeu027884.1, Oeu002681.1, Oeu042147.1, Oeu027821.1, Oeu012324.1
2. L-quinate + (E)-4-coumaroyl-CoA => trans-5-O-(4-coumaroyl)-D-quinate + coenzyme A (EC 2.3.1.133; RXN-2601)
   no enzyme is linked to this step in the database
3. H+ + trans-5-O-(4-coumaroyl)-D-quinate + dioxygen + NADPH => chlorogenate + H2O + NADP+ (EC 1.14.13.36; 1.14.13.36-RXN)
   enzyme: trans-5-O-(4-coumaroyl)-D-quinate,NADPH:oxygen oxidoreductase (3-hydroxylating), encoded by Oeu045769.1, Oeu044807.1, Oeu046085.1, Oeu013060.1, Oeu058679.1, Oeu002124.1, Oeu015857.1
4. chlorogenate + coenzyme A <=> (E)-caffeoyl-CoA + L-quinate (EC 2.3.1; RXN-2622)
   no enzyme is linked to this step in the database
5. shikimate + (E)-4-coumaroyl-CoA => 4-coumaroylshikimate + coenzyme A (EC 2.3.1.133; 2.3.1.133-RXN)
   enzyme: shikimate O-hydroxycinnamoyltransferase, encoded by Oeu055832.1, Oeu016791.1, Oeu021868.1, Oeu032745.1, Oeu009809.1, Oeu017454.2, Oeu023298.1, Oeu045381.1, Oeu029598.1
   follows step 1
6. 4-coumaroylshikimate + NADPH + dioxygen + H+ => 5-O-caffeoylshikimate + NADP+ + H2O (EC 1.14.13.36; RXN-2581)
   enzyme: p-coumaroyl ester 3'-hydroxylase, encoded by Oeu009519.1, Oeu045769.1, Oeu044807.1, Oeu046085.1, Oeu013060.1, Oeu058679.1, Oeu002124.1, Oeu015857.1
7. 5-O-caffeoylshikimate + coenzyme A => (E)-caffeoyl-CoA + shikimate (EC 2.3.1; RXN-2621)
   no enzyme is linked to this step in the database
8. S-adenosyl-L-methionine + (E)-caffeoyl-CoA => H+ + feruloyl-CoA + S-adenosyl-L-homocysteine (EC 2.1.1.104; CAFFEOYL-COA-O-METHYLTRANSFERASE-RXN)
   enzyme: caffeoyl-CoA O-methyltransferase, encoded by Oeu062949.1, Oeu062950.1, Oeu018436.2, Oeu048537.1, Oeu001773.1, Oeu008697.1, Oeu044304.1
   follows step 4
9. H+ + feruloyl-CoA + NADPH => coniferaldehyde + NADP+ + coenzyme A (EC 1.2.1.44; RXN-1106)
   enzyme: Cinnamoyl-CoA reductase, encoded by Oeu013571.1, Oeu009797.2, Oeu018782.1, Oeu060396.1, Oeu004331.2, Oeu043046.1, Oeu062927.1, Oeu026420.1, Oeu026422.1
   enzyme: cinnamoyl-CoA reductase, encoded by Oeu045640.1
10. H+ + coniferaldehyde + NADPH + dioxygen => 5-hydroxy-coniferaldehyde + NADP+ + H2O (EC 1.14.13; RXN-1142)
   enzyme: coniferyl aldehyde 5-hydroxylase, encoded by Oeu012304.1, Oeu012305.1, Oeu037731.1, Oeu021946.1, Oeu005359.1
11. S-adenosyl-L-methionine + 5-hydroxy-coniferaldehyde => H+ + S-adenosyl-L-homocysteine + sinapaldehyde (EC 2.1.1.68; RXN-1143)
   no enzyme is linked to this step in the database
12. sinapaldehyde + NADPH + H+ => sinapyl alcohol + NADP+ (EC 1.1.1.195; RXN-1125)
   enzyme: Cinnamyl-alcohol dehydrogenase, encoded by Oeu041123.1, Oeu040259.1, Oeu029947.1, Oeu041122.1, Oeu037778.1, Oeu013871.1, Oeu013873.1, Oeu013878.1, Oeu059621.2, Oeu037235.1, Oeu015144.1, Oeu015143.1, Oeu015146.1, Oeu051156.1, Oeu049484.1, Oeu061562.1, Oeu013259.1, Oeu063160.1, Oeu010404.2, Oeu003800.1, Oeu003801.3, Oeu026633.1, Oeu042423.2, Oeu035940.1, Oeu027394.1, Oeu027397.1, Oeu027400.1, Oeu017463.1, Oeu018585.1, Oeu053279.1, Oeu022261.2, Oeu025875.1
13. coniferaldehyde + NADPH + H+ => coniferyl alcohol + NADP+ (EC 1.1.1.195, 1.1.1.194; RXN-2602)
   enzyme: Cinnamyl-alcohol dehydrogenase, encoded by Oeu041123.1, Oeu040259.1, Oeu029947.1, Oeu041122.1, Oeu037778.1, Oeu013871.1, Oeu013873.1, Oeu013878.1, Oeu059621.2, Oeu037235.1, Oeu015144.1, Oeu015143.1, Oeu015146.1, Oeu051156.1, Oeu049484.1, Oeu061562.1, Oeu013259.1, Oeu063160.1, Oeu010404.2, Oeu003800.1, Oeu003801.3, Oeu026633.1, Oeu042423.2, Oeu035940.1, Oeu027394.1, Oeu027397.1, Oeu027400.1, Oeu017463.1, Oeu018585.1, Oeu053279.1, Oeu022261.2, Oeu025875.1
   enzyme: coniferyl alcohol dehydrogenase, encoded by Oeu035196.1
   follows step 9
14. (E)-4-coumaroyl-CoA + NADPH + H+ => 4-coumaraldehyde + NADP+ + coenzyme A (EC 1.2.1.44; RXN-1101)
   no enzyme is linked to this step in the database
   follows step 1
15. 4-coumaraldehyde + NADPH + H+ => 4-coumaryl alcohol + NADP+ (EC 1.1.1.195; RXN-1102)
   enzyme: Cinnamyl-alcohol dehydrogenase, encoded by Oeu041123.1, Oeu040259.1, Oeu029947.1, Oeu041122.1, Oeu037778.1, Oeu013871.1, Oeu013873.1, Oeu013878.1, Oeu059621.2, Oeu037235.1, Oeu015144.1, Oeu015143.1, Oeu015146.1, Oeu051156.1, Oeu049484.1, Oeu061562.1, Oeu013259.1, Oeu063160.1, Oeu010404.2, Oeu003800.1, Oeu003801.3, Oeu026633.1, Oeu042423.2, Oeu035940.1, Oeu027394.1, Oeu027397.1, Oeu027400.1, Oeu017463.1, Oeu018585.1, Oeu053279.1, Oeu022261.2, Oeu025875.1

Genes (83): Oeu018194.1, Oeu041415.1, Oeu060389.1, Oeu036451.1, Oeu033445.1, Oeu056536.1, Oeu027884.1, Oeu002681.1, Oeu042147.1, Oeu027821.1, Oeu012324.1, Oeu045769.1, Oeu044807.1, Oeu046085.1, Oeu013060.1, Oeu058679.1, Oeu002124.1, Oeu015857.1, Oeu055832.1, Oeu016791.1, Oeu021868.1, Oeu032745.1, Oeu009809.1, Oeu017454.2, Oeu023298.1, Oeu045381.1, Oeu029598.1, Oeu009519.1, Oeu062949.1, Oeu062950.1, Oeu018436.2, Oeu048537.1, Oeu001773.1, Oeu008697.1, Oeu044304.1, Oeu013571.1, Oeu009797.2, Oeu018782.1, Oeu060396.1, Oeu004331.2, Oeu043046.1, Oeu045640.1, Oeu062927.1, Oeu026420.1, Oeu026422.1, Oeu012304.1, Oeu012305.1, Oeu037731.1, Oeu021946.1, Oeu005359.1, Oeu041123.1, Oeu040259.1, Oeu029947.1, Oeu041122.1, Oeu037778.1, Oeu013871.1, Oeu013873.1, Oeu013878.1, Oeu059621.2, Oeu037235.1, Oeu015144.1, Oeu015143.1, Oeu015146.1, Oeu051156.1, Oeu049484.1, Oeu061562.1, Oeu013259.1, Oeu063160.1, Oeu010404.2, Oeu003800.1, Oeu003801.3, Oeu026633.1, Oeu042423.2, Oeu035940.1, Oeu027394.1, Oeu027397.1, Oeu027400.1, Oeu017463.1, Oeu018585.1, Oeu053279.1, Oeu022261.2, Oeu025875.1, Oeu035196.1

Identifier: PWY-361
Synonyms: monolignol biosynthesis; monolignols biosynthesis; lignin biosynthesis
Pathway class: Lignin Biosynthesis; Secondary Cell Wall
Linked pathways: NADPH -> (S)-malate + NADP+ => pyruvate + CO2 + NADPH; sinapaldehyde -> ferulate and sinapate biosynthesis; coniferaldehyde -> monolignol glucosides biosynthesis -> ferulate and sinapate biosynthesis; 4-coumarate -> phenylpropanoid biosynthesis, initial reactions
Evidence in the reference record: experimental
References: PMID 14503002, 11960740

Summary (from the reference record of this pathway):
Lignin is a three dimensional polymer of phenylpropanoid alcohols (monolignols). Lignin is always associated with cell wall cellulose and hemicellulose, and provides mechanical rigidity to plant-supporting and plant-conducting tissues. There are three monolignols, p-coumaryl alcohol, coniferyl alcohol, and sinapyl alcohol. The relative amounts of these monolignols found in lignin show plant specificity. Gymnosperm lignins contain mainly coniferyl alcohol, angiosperm lignins contain both coniferyl alcohol and sinapyl alcohol, whereas all three types of monolignols are found within lignins of grasses. The transport of monolignols to the cell wall and their lignification to lignin is poorly understood. These events possibly involve glucosylation. Lignification is possibly catalyzed by peroxidase. In the past decade, the lignin biosynthesis pathway has been redrawn several times based on new genetic and biochemical evidences. The pathway depicted here only illustrates the major routes to lignin monomers.
